Menaquinone biosynthesis in Novipirellula herctigrandis

Class: Quinol/quinone metabolism. Proteins placed by automatic annotation (unreviewed entries).

Sub-pathway: menaquinol from 1,4-dihydroxy-2-naphthoate
Step 2 of 2: demethylmenaquinone methyltransferase (EC 2.1.1.163). Genes: ubiE_1 (CA13_47310, A0A5C5Z859)
  a 2-demethylmenaquinol + S-adenosyl-L-methionine = a menaquinol + S-adenosyl-L-homocysteine + H(+) [RHEA:42640]

Not placed at a step:
Member: aminodeoxyfutalosine synthase (EC 2.5.1.120). Genes: mqnE_1 (CA13_47280, A0A5C5Z9P8)
  3-[(1-carboxyvinyl)-oxy]benzoate + S-adenosyl-L-methionine + H2O = 6-amino-6-deoxyfutalosine + hydrogencarbonate + L-methionine + H(+) [RHEA:33075]
Member: cyclic dehypoxanthinyl futalosine synthase (EC 1.21.98.1). Genes: mqnE_2 (CA13_68600, A0A5C5YN99)
  dehypoxanthine futalosine + S-adenosyl-L-methionine = cyclic dehypoxanthinylfutalosinate + 5'-deoxyadenosine + L-methionine + H(+) [RHEA:33083]
Member: 5,8-dihydroxy-2-naphthoate synthase (EC 4.1.99.29). Genes: mqnD (CA13_34410, A0A5C5Z4M1)
  cyclic dehypoxanthinylfutalosinate = 1,4-dihydroxy-6-naphthoate + dihydroxyacetone [RHEA:33087]
Member: chorismate dehydratase (EC 4.2.1.151). Genes: mqnA (CA13_68610, A0A5C5YNG2)
  chorismate = 3-[(1-carboxyvinyl)-oxy]benzoate + H2O [RHEA:40051]
